Histidine biosynthesis in Marinilactibacillus 15R

Genome GCF_001895285.1 (Bacilli); 10 of 11 orthologous groups present.

- PrsA, Phosphoribosylpyrophosphate synthetase (COG0462; EC 2.7.6.1): BKP56_RS00690 (WP_072693273.1, 324 aa)
- HisG, ATP phosphoribosyltransferase (COG0040; EC 2.4.2.17): BKP56_RS06610 (WP_072694356.1, 200 aa)
- HisI2, Phosphoribosyl-ATP pyrophosphohydrolase (COG0140; EC 3.6.1.31): BKP56_RS06575 (WP_072694349.1, 213 aa)
- HisI1, Phosphoribosyl-AMP cyclohydrolase (COG0139; EC 3.5.4.19): BKP56_RS06575 (WP_072694349.1, 213 aa)
- HisA, Phosphoribosylformimino-5-aminoimidazole carboxamide ribonucleotide (ProFAR) isomerase (COG0106; EC 5.3.1.16): BKP56_RS06585 (WP_072694351.1, 234 aa)
- HisF, Imidazole glycerol-phosphate, synthase subunit (COG0107; EC 4.3.2.10): BKP56_RS06580 (WP_072694350.1, 254 aa)
- HisH, Imidazole glycerol-phosphate synthase, glutamine amidotransferase subunit (COG0118; EC 4.3.2.10): BKP56_RS06590 (WP_072694352.1, 192 aa)
- HisB2, Imidazole glycerol-phosphate dehydratase (COG0131; EC 4.2.1.19): BKP56_RS06595 (WP_072694353.1, 193 aa)
- HIS2, Histidinol phosphatase, PHP family (COG1387; EC 3.1.3.15): BKP56_RS06620 (WP_072694358.1, 259 aa)
- HisD, Histidinol dehydrogenase (COG0141; EC 1.1.1.23): BKP56_RS06605 (WP_072694355.1, 416 aa)
Not found in this genome: HisB1/GmhB (COG0241)
